A KEGG organism pathway
Organism: Shinella sumterensis (Prokaryotes > Bacteria > Alphaproteobacteria > Shinella)
The steps and any description are KEGG's general ones. This genome's genes are matched to them by orthology.

## Reactions
- Acetyl-CoA => Malonyl-CoA. ATP + Acetyl-CoA + HCO3- <=> ADP + Orthophosphate + Malonyl-CoA (R00742, EC 6.4.1.2). Catalysed by acetyl-CoA/propionyl-CoA/long-chain acyl-CoA carboxylase, biotin carboxylase, biotin carboxyl carrier protein: Q9314_21640.
- Malonyl-CoA + Acyl-carrier protein => Malonyl-[acyl-carrier protein]. Malonyl-CoA + Acyl-carrier protein <=> CoA + Malonyl-[acyl-carrier protein] (R01626, EC 2.3.1.39). Catalysed by [acyl-carrier-protein] S-malonyltransferase: fabD (Q9314_04450).
- Very-long-chain acyl-CoA => Very-long-chain alpha-carboxyacyl-CoA. ATP + Very-long-chain acyl-CoA + HCO3- <=> ADP + Orthophosphate + Very-long-chain alpha-carboxyacyl-CoA (R13256, EC 6.4.1.-). Catalysed by acetyl-CoA/propionyl-CoA/long-chain acyl-CoA carboxylase, biotin carboxylase, biotin carboxyl carrier protein: Q9314_21640.
- Apo-[acyl-carrier protein] => Acyl-carrier protein. CoA + Apo-[acyl-carrier protein] <=> Adenosine 3',5'-bisphosphate + Acyl-carrier protein (R01625, EC 2.7.8.7). Catalysed by holo-[acyl-carrier protein] synthase: acpS (Q9314_04770).

## Other genes on the map
- Q9314_04440: acyl carrier protein [K02078]

This pathway is Mycolic acid biosynthesis - Shinella sumterensis.
KEGG pathway ssum00074
Class: Metabolism > Lipid metabolism

Mycolic acids are alpha-alkyl, beta-hydroxy long-chain fatty acids, which are essential components of the cell walls of mycobacteria and related bacteria such as Nocardia and Rhodococcus. The structures of mycolic acids are composed of a meromycolic chain and an alpha-branch. Functional groups and carbon chain lengths vary depending on the genus, species and strain levels of bacteria. Corynebacteria also synthesize mycolic acids, called corynomycolic acids, which are shorter and less modified than mycobacterial mycolic acids. In mycobacteria, the biosynthetic pathway starts with de novo synthesis and elongation of fatty acids by FAS I and FAS II, respectively. FAS II products undergo further elongation, desaturation and modification to produce meromycolic acids, while carboxylation of very-long-chain acyl-CoA further elongated by FAS I yields carboxyacyl-CoA (alpha-branch). Mycolic beta-ketoester formed by condensation of the activated meromycolic chain and the carboxylated acyl chain, upon reduction, leads to the mature mycolate, TMM (trehalose monomycolate). Mycolyltransferase (Ag85) then catalyzes the transfer of a mycolate from TMM to the cell wall arabinogalactan and to other TMMs to form mAGP and TDM (trehalose dimycolate), respectively.
